1-deoxy-D-xylulose 5-phosphate biosynthesis in Eubacterium ramulus ATCC 29099

Class: Metabolic intermediate biosynthesis. Proteins placed by automatic annotation (unreviewed entries).

Sub-pathway: 1-deoxy-D-xylulose 5-phosphate from D-glyceraldehyde 3-phosphate and pyruvate
Step 1 of 1: 1-deoxy-D-xylulose-5-phosphate synthase (EC 2.2.1.7). Genes: dxs (HMPREF0373_01393, U2R9A1)
  D-glyceraldehyde 3-phosphate + pyruvate + H(+) = 1-deoxy-D-xylulose 5-phosphate + CO2 [RHEA:12605]
